# Homologous recombination - Pseudobutyrivibrio xylanivorans
KEGG pathway pxv03440
Organism: Pseudobutyrivibrio xylanivorans (Prokaryotes > Bacteria > Clostridia > Pseudobutyrivibrio)
Projected from a reference pathway through KEGG orthologs, so not all of it need apply to this organism.
Class: Genetic Information Processing > Replication and repair

Genes
- recJ (FXF36_06730): single-stranded-DNA-specific exonuclease RecJ [K07462; EC 3.1.-.-]
- FXF36_04340: single-stranded DNA-binding protein [K03111]
- recF (FXF36_04530): DNA replication/repair protein RecF [K03629]
- recO (FXF36_01455): DNA repair protein RecO [K03584]
- recR (FXF36_03945): recombination protein RecR [K06187]
- recA (FXF36_13435): recombinase RecA [K03553]
- ruvA (FXF36_12610): Holliday junction branch migration protein RuvA [K03550]
- ruvB (FXF36_12605): Holliday junction branch migration DNA helicase RuvB [K03551; EC 5.6.2.4]
- FXF36_04220: DeoR family transcriptional regulator [K03655; EC 5.6.2.4]
- recG (FXF36_12565): ATP-dependent DNA helicase RecG [K03655; EC 5.6.2.4]
- FXF36_15005: AAA family ATPase [K03655; EC 5.6.2.4]
- FXF36_08860: ATP-dependent RecD-like DNA helicase [K03581; EC 3.1.11.5]
- FXF36_02865: DNA polymerase III subunit alpha [K02337; EC 2.7.7.7]
- FXF36_11880: PolC-type DNA polymerase III [K03763; EC 2.7.7.7]
- FXF36_04520: DNA polymerase III subunit beta [K02338; EC 2.7.7.7]
- dnaX (FXF36_03955): DNA polymerase III subunit gamma/tau [K02343; EC 2.7.7.7]
- holA (FXF36_11530): DNA polymerase III subunit delta [K02340; EC 2.7.7.7]
- FXF36_04370: DNA polymerase III subunit delta [K02341; EC 2.7.7.7]
- FXF36_00260: 3'-5' exonuclease [K02342; EC 2.7.7.7]
- priA (FXF36_01680): primosomal protein N' [K04066; EC 5.6.2.4]
